Archaeal ribosomal proteins in Acidiplasma sp.

Genome GCF_031201125.1 (Thermoplasmatota); 24 of 33 orthologous groups present.

- Rpl7Ae, Ribosomal protein L7Ae (RNA K-turn-binding protein) (COG1358): RE470_RS08730 (WP_048101060.1, 160 aa)
- RPP1A, Ribosomal protein L12E/L44/L45/RPP1/RPP2 (COG2058): RE470_RS04555 (WP_048101875.1, 104 aa)
- RPL15A, Ribosomal protein L15E (COG1632): RE470_RS08910 (WP_048101090.1, 194 aa)
- RPL18A, Ribosomal protein L18E (COG1727): RE470_RS04435 (WP_048100779.1, 122 aa)
- RPL19A, Ribosomal protein L19E (COG2147): RE470_RS06525 (WP_048101755.1, 158 aa)
- RPL21A, Ribosomal protein L21E (COG2139): RE470_RS04895 (WP_048101932.1, 95 aa)
- RPL24A, Ribosomal protein L24E (COG2075): RE470_RS08720 (WP_048101058.1, 65 aa)
- RPL31A, Ribosomal protein L31E (COG2097): RE470_RS06045 (WP_048102125.1, 90 aa)
- Rpl32e, Ribosomal protein L32E (COG1717): RE470_RS06520 (WP_048101756.1, 134 aa)
- RPL43A, Ribosomal protein L37AE/L43A (COG1997): RE470_RS04910 (WP_048101935.1, 85 aa)
- RPL37A, Ribosomal protein L37E (COG2126): RE470_RS06585 (WP_048101744.1, 54 aa)
- RPL39, Ribosomal protein L39E (COG2167): RE470_RS06040 (WP_048102195.1, 51 aa)
- RPL40A, Ribosomal protein L40E (COG1552): RE470_RS07725 (WP_048101525.1, 49 aa)
- RPL42A, Ribosomal protein L44E (COG1631): RE470_RS04815 (WP_048101918.1, 93 aa)
- RPS3A, Ribosomal protein S3AE (COG1890): RE470_RS08415 (WP_048101419.1, 210 aa)
- RPS4A, Ribosomal protein S4E (COG1471): RE470_RS06495 (WP_048101856.1, 238 aa)
- RPS6A, Ribosomal protein S6E (S10) (COG2125): RE470_RS06400 (WP_048101776.1, 127 aa)
- RPS8A, Ribosomal protein S8E (COG2007): RE470_RS03725 (WP_048100899.1, 126 aa)
- RPS17A, Ribosomal protein S17E (COG1383): RE470_RS02915 (WP_048102595.1, 76 aa)
- RPS19A, Ribosomal protein S19E (S16A) (COG2238): RE470_RS06030 (WP_048102123.1, 149 aa)
- RPS24A, Ribosomal protein S24E (COG2004): RE470_RS03450 (WP_048100986.1, 104 aa)
- RPS27ae, Ribosomal protein S27AE (COG1998): RE470_RS03455 (WP_048100987.1, 51 aa)
- RPS27A, Ribosomal protein S27E (COG2051): RE470_RS04810 (WP_048102169.1, 66 aa)
- RPS28A, Ribosomal protein S28E/S33 (COG2053): RE470_RS08725 (WP_048101059.1, 69 aa)
Not found in this genome: RPL13 (COG4352), RPL14A (COG2163), RPL20A (COG2157), RPL30E (COG1911), RPL34A (COG2174), Rpl35A (COG2451), RPS25 (COG4901), RPS26B (COG4830), RPS30 (COG4919)
